NAD metabolism in Marinospirillum alkaliphilum DSM 21637
Subsystem of AGORA2 Marinospirillum alkaliphilum DSM 21637, a genome-scale metabolic model of Marinospirillum alkaliphilum DSM 21637, version 2.01. It holds 13 reactions and 8 genes.
Reactions are grouped by the subsystem they have in other AGORA2 strains.

1. L-aspartate oxidase, EC 1.4.3.16
   L-aspartate + H2O + O2 → Hydrogen peroxide + Ammonium + Oxaloacetate  (cytoplasm)
   Genes: BT114_RS11370
   MetaNetX MNXR81763

2. L-aspartate oxidase, EC 1.4.3.16
   L-aspartate + Fumarate → H+ + Iminoaspartate + Succinate  (cytoplasm)

3. quinolinate synthase, EC 4.1.99.-
   Dihydroxyacetone phosphate + Iminoaspartate → 2 H2O + phosphate + quinolinate(2-)  (cytoplasm)
   Genes: BT114_RS05920
   MetaNetX MNXR84092

4. Nicotinate-Nucleotide Diphosphorylase (Carboxylating), EC 2.4.2.19
   2 H+ + 5-Phospho-alpha-D-ribose 1-diphosphate + quinolinate(2-) → CO2 + Nicotinate D-ribonucleotide + Diphosphate  (cytoplasm)
   Genes: BT114_RS04580
   Rhea 12736; KEGG R03348; MetaNetX MNXR101980

5. Nicotinate-Nucleotide Adenylyltransferase, EC 2.7.7.1, 2.7.7.18
   ATP + H+ + Nicotinate D-ribonucleotide → Deamino-NAD+ + Diphosphate  (cytoplasm)
   Genes: BT114_RS11485
   Rhea 22863; KEGG R03005; MetaNetX MNXR101978

6. NAD synthase (nh3), EC 6.3.1.5, 6.3.5.1
   ATP + Deamino-NAD+ + Ammonium → AMP + H+ + NAD+ + Diphosphate  (cytoplasm)
   Genes: BT114_RS13920
   Rhea 21191; KEGG R00189; MetaNetX MNXR101897

7. NAD Synthase (Glutamine-Hydrolysing), EC 6.3.5.1
   ATP + Deamino-NAD+ + L-glutamine + H2O → AMP + L-glutamate + H+ + NAD+ + Diphosphate  (cytoplasm)
   Genes: BT114_RS13920
   Rhea 24387; KEGG R00257; MetaNetX MNXR97678

8. Nicotinate-nucleotide dimethylbenzimidazole phosphoribosyltransferase, EC 2.4.2.21
   5,6-Dimethylbenzimidazole + Nicotinate D-ribonucleotide → N1-(5-Phospho-alpha-D-ribosyl)-5,6-dimethylbenzimidazole + H+ + Nicotinate  (cytoplasm)
   Genes: BT114_RS09305
   MetaNetX MNXR3837

9. NAPRTase, EC 2.4.2.11
   H+ + Nicotinate + 5-Phospho-alpha-D-ribose 1-diphosphate → Nicotinate D-ribonucleotide + Diphosphate  (cytoplasm)
   MetaNetX MNXR101910

10. L-aspartate oxidase, EC 1.4.3.16
   L-aspartate + O2 → Hydrogen peroxide + H+ + Iminoaspartate  (cytoplasm)
   Genes: BT114_RS11370
   MetaNetX MNXR81767

11. NAD Kinase, EC 2.7.1.23
   ATP + NAD+ → ADP + H+ + NADP+  (cytoplasm)
   Genes: BT114_RS04820
   Rhea 18632; KEGG R00104; MetaNetX MNXR101882

12. NAD kinase (dTTP), EC 2.7.1.23
   dTTP + NAD+ → dTDP + H+ + NADP+  (cytoplasm)
   Genes: BT114_RS04820
   MetaNetX MNXR94325

13. NAD(P) transhydrogenase (B-specific), EC 1.6.1.1
   NAD+ + NADPH ⇌ NADH + NADP+  (cytoplasm)
   Genes: BT114_RS02355
   MetaNetX MNXR3771

Genes: BT114_RS11370, BT114_RS04820, BT114_RS13920, BT114_RS11485, BT114_RS09305, BT114_RS04580, BT114_RS05920, BT114_RS02355